Cobalamine/B12 biosynthesis in Eubacterium minutum ATCC 700079

Genome GCA_003433295.1 (Clostridia); 4 of 24 orthologous groups present.

- BtuR, ATP:corrinoid adenosyltransferase (COG2109; EC 2.5.1.17): AXF21_07890 (ASS41768.1, 172 aa)
- CobU, Adenosyl cobinamide kinase/adenosyl cobinamide phosphate guanylyltransferase (COG2087; EC 2.7.7.62;EC 2.7.1.156): AXF21_06205 (ASS41502.1, 178 aa), AXF21_06215 (ASS41504.1, 128 aa)
- CobS, Cobalamin synthase CobS (adenosylcobinamide-GDP ribazoletransferase) (COG0368; EC 2.7.8.26): AXF21_06210 (ASS41503.1, 260 aa)
- CobT, NaMN:DMB phosphoribosyltransferase (COG2038; EC 2.4.2.21): AXF21_06200 (ASS41903.1, 371 aa)
Not found in this genome: CysG (COG0007), CobF (COG2243), CobJ (COG1010), CobM (COG2875), CobK (COG2099), CobL (COG2241), CobL (COG2242), CobH (COG2082), CobB (COG1797), CobN (COG1429), CobT2 (COG4547), PduO (COG2096), CobQ (COG1492), CbiB (COG1270), CobY (COG2266), CbiK (COG4822), SirB (COG2138), CbiG (COG2073), CbiD (COG1903), CbiZ (COG1865)
